Protoporphyrin-IX biosynthesis in Chryseobacterium pennae

Class: Porphyrin-containing compound metabolism. Proteins placed by automatic annotation (unreviewed entries).

Sub-pathway: 5-aminolevulinate from L-glutamyl-tRNA(Glu)
Step 1 of 2: glutamyl-tRNA reductase (EC 1.2.1.70). Genes: hemA (DRF65_01580, A0A3D9CFG2)
  (S)-4-amino-5-oxopentanoate + tRNA(Glu) + NADP(+) = L-glutamyl-tRNA(Glu) + NADPH + H(+) [RHEA:12344]
Step 2 of 2: glutamate-1-semialdehyde 2,1-aminomutase (EC 5.4.3.8). Genes: hemL (DRF65_05360, A0A3D9CCS1)
  (S)-4-amino-5-oxopentanoate = 5-aminolevulinate [RHEA:14265]

Sub-pathway: coproporphyrinogen-III from 5-aminolevulinate
Step 1 of 4: porphobilinogen synthase (EC 4.2.1.24). Genes: DRF65_27805 (A0A3D9C013)
  2 5-aminolevulinate = porphobilinogen + 2 H2O + H(+) [RHEA:24064]
Step 4 of 4: uroporphyrinogen decarboxylase (EC 4.1.1.37). Genes: hemE (DRF65_01595, A0A3D9CEM6)
  uroporphyrinogen III + 4 H(+) = coproporphyrinogen III + 4 CO2 [RHEA:19865]

Sub-pathway: protoporphyrinogen-IX from coproporphyrinogen-III (AdoMet route)
Step 1 of 1: coproporphyrinogen dehydrogenase (EC 1.3.98.3). Genes: hemN (DRF65_19015, A0A3D9C4W4)
  coproporphyrinogen III + 2 S-adenosyl-L-methionine = protoporphyrinogen IX + 2 5'-deoxyadenosine + 2 L-methionine + 2 CO2 [RHEA:15425]

Sub-pathway: protoporphyrin-IX from protoporphyrinogen-IX
Step 1 of 1. Genes: DRF65_12030 (A0A3D9C852)
  protoporphyrinogen IX + 3 A = protoporphyrin IX + 3 AH2 [RHEA:62000]
